Aromatic amino acid biosynthesis in Inhella inkyongensis IMCC1713

Genome GCF_005952805.1 (Betaproteobacteria); 17 of 23 orthologous groups present.

- AroG1, 3-deoxy-D-arabino-heptulosonate 7-phosphate (DAHP) synthase (COG0722; EC 2.5.1.54): FF090_RS04985 (WP_138855677.1, 368 aa), FF090_RS11970 (WP_138856944.1, 376 aa)
- AroB, 3-dehydroquinate synthetase (COG0337; EC 4.2.3.4): FF090_RS19635 (WP_310732976.1, 379 aa)
- AroQ, 3-dehydroquinate dehydratase (COG0757; EC 4.2.1.10): FF090_RS14850 (WP_138857461.1, 147 aa)
- AroE, Shikimate 5-dehydrogenase (COG0169; EC 1.1.1.25): FF090_RS14825 (WP_138857456.1, 274 aa)
- AroK, Shikimate kinase (COG0703; EC 2.7.1.71): FF090_RS19640 (WP_138857632.1, 177 aa)
- AroA, 5-enolpyruvylshikimate-3-phosphate synthase (COG0128; EC 2.5.1.19): FF090_RS11650 (WP_138856881.1, 669 aa)
- AroC, Chorismate synthase (COG0082; EC 4.2.3.5): FF090_RS10115 (WP_138856607.1, 366 aa)
- PheA, Chorismate mutase (COG1605; EC 5.4.99.5): FF090_RS11640 (WP_138856879.1, 374 aa)
- PheA2, Prephenate dehydratase (COG0077; EC 4.2.1.51): FF090_RS11640 (WP_138856879.1, 374 aa)
- TyrA, Prephenate dehydrogenase (COG0287; EC 1.3.1.12): FF090_RS11645 (WP_138856880.1, 308 aa)
- TrpE, Anthranilate/para-aminobenzoate synthases component I (COG0147): FF090_RS03120 (WP_138858272.1, 496 aa), FF090_RS12750 (WP_246071412.1, 608 aa)
- PabA, Anthranilate/para-aminobenzoate synthase component II (glutamine amidotransferase) (COG0512): FF090_RS03125 (WP_138855347.1, 194 aa)
- TrpD, Anthranilate phosphoribosyltransferase glycosyltransferase domain (COG0547; EC 2.4.2.18): FF090_RS03135 (WP_138855349.1, 341 aa), FF090_RS14475 (WP_138857394.1, 311 aa)
- TrpF, Phosphoribosylanthranilate isomerase (COG0135; EC 5.3.1.24): FF090_RS09610 (WP_138856516.1, 212 aa)
- TrpC, Indole-3-glycerol phosphate synthase (COG0134; EC 4.1.1.48): FF090_RS03140 (WP_138855350.1, 261 aa)
- TrpA, Tryptophan synthase alpha chain (COG0159; EC 4.2.1.20): FF090_RS09620 (WP_138856518.1, 272 aa)
- TrpB, Tryptophan synthase beta chain (COG0133; EC 4.2.1.20): FF090_RS09615 (WP_138856517.1, 428 aa)
Not found in this genome: AroGA (COG2876), AroG2 (COG3200), AroD (COG0710), AroK2 (COG1685), AroH (COG4401), TrpB2 (COG1350)
